DTTP biosynthesis in Tuwongella immobilis

Class: Pyrimidine metabolism. Proteins placed by automatic annotation (unreviewed entries).

Member: thymidylate synthase (FAD) (EC 2.1.1.148). Genes: thyX (GMBLW1_45760, A0A6C2YTE9)
  dUMP + (6R)-5,10-methylene-5,6,7,8-tetrahydrofolate + NADPH + H(+) = dTMP + (6S)-5,6,7,8-tetrahydrofolate + NADP(+) [RHEA:29043]
